Pathway: Glycolysis / Gluconeogenesis - Strix uralensis (Ural owl)
KEGG pathway sura00010
Organism: Strix uralensis (Ural owl) (Eukaryotes > Animals > Birds > Strigiformes)
Derived from the reference map by orthology, which does not show that the pathway is active here.
Only part of this genome's gene assignments is listed here.
Class: Metabolism > Carbohydrate metabolism

## Glycolysis (Embden-Meyerhof pathway), glucose => pyruvate (module M00001, complete in this genome)
(1) alpha-D-Glucose => alpha-D-Glucose 6-phosphate. ATP + alpha-D-Glucose <=> ADP + alpha-D-Glucose 6-phosphate (R01786, EC 2.7.1.1, 2.7.1.2). Catalysed by hexokinase: 141935765; glucokinase: GCK (141935775). Alternatively: alpha-D-Glucose + ADP <=> alpha-D-Glucose 6-phosphate + AMP (R09085, EC 2.7.1.147). Catalysed by ADP-dependent glucokinase: ADPGK (141948033).
(2) alpha-D-Glucose 6-phosphate <=> D-Fructose 6-phosphate (R13199, EC 5.3.1.9). Catalysed by glucose-6-phosphate isomerase: GPI (141948597).
(3) D-Fructose 6-phosphate => D-Fructose 1,6-bisphosphate. ATP + D-Fructose 6-phosphate <=> ADP + D-Fructose 1,6-bisphosphate (R00756, EC 2.7.1.11). Catalysed by 6-phosphofructokinase 1: PFKM (141936684), PFKP (141943202), PFKL (141947154).
(4) D-Fructose 1,6-bisphosphate <=> Glycerone phosphate + D-Glyceraldehyde 3-phosphate (R01068, EC 4.1.2.13). Catalysed by fructose-bisphosphate aldolase, class I: ALDOB (141937458), ALDOA (141938577), ALDOC (141952595).
(5) Glycerone phosphate <=> D-Glyceraldehyde 3-phosphate. D-Glyceraldehyde 3-phosphate <=> Glycerone phosphate (R01015, EC 5.3.1.1). Catalysed by triosephosphate isomerase (TIM): TPI1 (141937436).
(6) D-Glyceraldehyde 3-phosphate <=> 3-Phospho-D-glyceroyl phosphate. D-Glyceraldehyde 3-phosphate + Orthophosphate + NAD+ <=> 3-Phospho-D-glyceroyl phosphate + NADH + H+ (R01061, EC 1.2.1.12). Catalysed by glyceraldehyde 3-phosphate dehydrogenase (phosphorylating): GAPDH (141936902).
(7) 3-Phospho-D-glyceroyl phosphate <=> 3-Phospho-D-glycerate. ATP + 3-Phospho-D-glycerate <=> ADP + 3-Phospho-D-glyceroyl phosphate (R01512, EC 2.7.2.3). Catalysed by phosphoglycerate kinase: PGK1 (141949272).
(8) 3-Phospho-D-glycerate <=> 2-Phospho-D-glycerate. 2-Phospho-D-glycerate <=> 3-Phospho-D-glycerate (R01518, EC 5.4.2.11). Catalysed by 2,3-bisphosphoglycerate-dependent phosphoglycerate mutase: PGAM1 (141946020); bisphosphoglycerate/phosphoglycerate mutase: BPGM (141944628).
(9) 2-Phospho-D-glycerate <=> Phosphoenolpyruvate. 2-Phospho-D-glycerate <=> Phosphoenolpyruvate + H2O (R00658, EC 4.2.1.11). Catalysed by enolase 4: ENO4 (141946110).
(10) Phosphoenolpyruvate => Pyruvate. ATP + Pyruvate <=> ADP + Phosphoenolpyruvate (R00200, EC 2.7.1.40). Catalysed by pyruvate kinase: PKM (141948037).

## Gluconeogenesis, oxaloacetate => fructose-6P (module M00003, complete in this genome)
(1) Oxaloacetate => Phosphoenolpyruvate. GTP + Oxaloacetate <=> GDP + Phosphoenolpyruvate + CO2 (R00431, EC 4.1.1.32). Catalysed by phosphoenolpyruvate carboxykinase (GTP): PCK1 (141951799). Alternatively: ITP + Oxaloacetate <=> IDP + Phosphoenolpyruvate + CO2 (R00726, EC 4.1.1.32). Catalysed by phosphoenolpyruvate carboxykinase (GTP): PCK1.
(2) Phosphoenolpyruvate <=> 2-Phospho-D-glycerate. Reaction R00658 (ENO4), as in step 9 of module M00001.
(3) 2-Phospho-D-glycerate <=> 3-Phospho-D-glycerate. Reaction R01518 (PGAM1, BPGM), as in step 8 of module M00001.
(4) 3-Phospho-D-glycerate <=> 3-Phospho-D-glyceroyl phosphate. Reaction R01512 (PGK1), as in step 7 of module M00001.
(5) 3-Phospho-D-glyceroyl phosphate <=> D-Glyceraldehyde 3-phosphate. Reaction R01061 (GAPDH), as in step 6 of module M00001.
(6) D-Glyceraldehyde 3-phosphate <=> Glycerone phosphate. Reaction R01015 (TPI1), as in step 5 of module M00001.
(7) Glycerone phosphate + D-Glyceraldehyde 3-phosphate <=> D-Fructose 1,6-bisphosphate. Reaction R01068 (ALDOB, ALDOA, ALDOC), as in step 4 of module M00001.
(8) D-Fructose 1,6-bisphosphate => D-Fructose 6-phosphate. D-Fructose 1,6-bisphosphate + H2O <=> D-Fructose 6-phosphate + Orthophosphate (R00762, EC 3.1.3.11). Catalysed by fructose-1,6-bisphosphatase I: 141938087.

## Pyruvate oxidation, pyruvate => acetyl-CoA (module M00307, complete in this genome)
(1) Pyruvate + Thiamin diphosphate => 2-(alpha-Hydroxyethyl)thiamine diphosphate. Pyruvate + Thiamin diphosphate <=> 2-(alpha-Hydroxyethyl)thiamine diphosphate + CO2 (R00014, EC 1.2.4.1). Catalysed by pyruvate dehydrogenase E1 component subunit alpha: PDHA1 (141939278); pyruvate dehydrogenase E1 component subunit beta: PDHB (141947675).
(2) 2-(alpha-Hydroxyethyl)thiamine diphosphate + Enzyme N6-(lipoyl)lysine <=> [Dihydrolipoyllysine-residue acetyltransferase] S-acetyldihydrolipoyllysine + Thiamin diphosphate (R03270, EC 1.2.4.1). Catalysed by pyruvate dehydrogenase E1 component subunit alpha: PDHA1; pyruvate dehydrogenase E1 component subunit beta: PDHB.
(3) [Dihydrolipoyllysine-residue acetyltransferase] S-acetyldihydrolipoyllysine <=> Acetyl-CoA + Enzyme N6-(dihydrolipoyl)lysine. Acetyl-CoA + Enzyme N6-(dihydrolipoyl)lysine <=> CoA + [Dihydrolipoyllysine-residue acetyltransferase] S-acetyldihydrolipoyllysine (R02569, EC 2.3.1.12). Catalysed by pyruvate dehydrogenase E2 component (dihydrolipoyllysine-residue acetyltransferase): DLAT (141935118).
  Alternative to steps 1-3: Pyruvate => Acetyl-CoA. Pyruvate + CoA + NAD+ <=> Acetyl-CoA + CO2 + NADH + H+ (R00209, EC 1.2.1.104). Catalysed by pyruvate dehydrogenase E1 component subunit alpha: PDHA1; pyruvate dehydrogenase E1 component subunit beta: PDHB; dihydrolipoyl dehydrogenase: DLD (141944044); pyruvate dehydrogenase E2 component (dihydrolipoyllysine-residue acetyltransferase): DLAT.
(4) Enzyme N6-(dihydrolipoyl)lysine <=> Enzyme N6-(lipoyl)lysine. Enzyme N6-(dihydrolipoyl)lysine + NAD+ <=> Enzyme N6-(lipoyl)lysine + NADH + H+ (R07618, EC 1.8.1.4). Catalysed by dihydrolipoyl dehydrogenase: DLD.

## Further reactions
  alpha-D-Glucose <=> beta-D-Glucose (R01602, EC 5.1.3.3). Catalysed by aldose 1-epimerase: GALM (141941454).
  beta-D-Glucose => beta-D-Glucose 6-phosphate. ATP + beta-D-Glucose <=> ADP + beta-D-Glucose 6-phosphate (R01600, EC 2.7.1.1, 2.7.1.2). Catalysed by hexokinase: 141935765; glucokinase: GCK.
  beta-D-Glucose <=> beta-D-Glucose 6-phosphate. beta-D-Glucose + ADP <=> beta-D-Glucose 6-phosphate + AMP (R09086, EC 2.7.1.147). Catalysed by ADP-dependent glucokinase: ADPGK.
  alpha-D-Glucose 6-phosphate => alpha-D-Glucose. alpha-D-Glucose 6-phosphate + H2O <=> alpha-D-Glucose + Orthophosphate (R01788, EC 3.1.3.9). Catalysed by glucose-6-phosphatase: G6PC2 (141944974), G6PC1 (141953576).
  alpha-D-Glucose 6-phosphate <=> beta-D-Glucose 6-phosphate (R02739, EC 5.3.1.9). Catalysed by glucose-6-phosphate isomerase: GPI.
  alpha-D-Glucose 6-phosphate <=> beta-D-Fructose 6-phosphate (R02740, EC 5.3.1.9). Catalysed by glucose-6-phosphate isomerase: GPI.
  3-Phospho-D-glyceroyl phosphate <=> 2,3-Bisphospho-D-glycerate (R01662, EC 5.4.2.4). Catalysed by bisphosphoglycerate/phosphoglycerate mutase: BPGM.
  2,3-Bisphospho-D-glycerate <=> 3-Phospho-D-glycerate. 2,3-Bisphospho-D-glycerate + Protein histidine <=> 3-Phospho-D-glycerate + Protein N(tau)-phospho-L-histidine (R01516, EC 5.4.2.11). Catalysed by bisphosphoglycerate/phosphoglycerate mutase: BPGM.
  2,3-Bisphospho-D-glycerate => 2-Phospho-D-glycerate. 2,3-Bisphospho-D-glycerate + H2O <=> 2-Phospho-D-glycerate + Orthophosphate (R09532, EC 3.1.3.80). Catalysed by multiple inositol-polyphosphate phosphatase / 2,3-bisphosphoglycerate 3-phosphatase: MINPP1 (141945708).
  Acetate => Acetyl-CoA. ATP + Acetate + CoA <=> AMP + Diphosphate + Acetyl-CoA (R00235, EC 6.2.1.1). Catalysed by acetyl-CoA synthetase: ACSS1 (141941440), 141943313, ACSS2 (141951905).
  Acetaldehyde <=> Acetate. Acetaldehyde + NAD+ + H2O <=> Acetate + NADH + H+ (R00710, EC 1.2.1.3). Catalysed by aldehyde dehydrogenase (NAD+): ALDH2 (141951381), ALDH3A2 (141952422); aldehyde dehydrogenase family 9 member A1: ALDH9A1 (141946697); aldehyde dehydrogenase family 7 member A1: ALDH7A1 (141937534).
  Acetaldehyde <=> Acetate. Acetaldehyde + NADP+ + H2O <=> Acetate + NADPH + H+ (R00711, EC 1.2.1.5). Catalysed by aldehyde dehydrogenase (NAD(P)+): ALDH3B1 (141950433).
  (S)-Lactate <=> Pyruvate. (S)-Lactate + NAD+ <=> Pyruvate + NADH + H+ (R00703, EC 1.1.1.27). Catalysed by L-lactate dehydrogenase: LDHB (141944593), 141950162.
  Ethanol <=> Acetaldehyde. Ethanol + NADP+ <=> Acetaldehyde + NADPH + H+ (R00746, EC 1.1.1.2). Catalysed by alcohol dehydrogenase (NADP+): AKR1A1 (141946429).
  Ethanol <=> Acetaldehyde. Ethanol + NAD+ <=> Acetaldehyde + NADH + H+ (R00754, EC 1.1.1.1). Catalysed by S-(hydroxymethyl)glutathione dehydrogenase / alcohol dehydrogenase: 141942806; alcohol dehydrogenase 1/7: 141942153.
  D-Glucose 1-phosphate <=> alpha-D-Glucose 6-phosphate (R00959, EC 5.4.2.2). Catalysed by phosphoglucomutase: PGM1 (141946309); phosphoglucomutase / phosphopentomutase: PGM2 (141942535).

## Modules complete in this genome
  Glycolysis, core module involving three-carbon compounds (M00002)
  Gluconeogenesis, oxaloacetate => fructose-6P (M00003)
  Glycolysis (Embden-Meyerhof pathway), glucose => pyruvate (M00001)
  Pyruvate oxidation, pyruvate => acetyl-CoA (M00307)
